Organism: Miscanthus sinensis
Source: MsinensisCyc enzyme list, placed on PMN pathways by enzyme name (computationally predicted pathway/genome database)

Reactions in order:
1. (6R)-L-erythro-5,6,7,8-tetrahydrobiopterin + L-tryptophan + dioxygen => 5-hydroxy-L-tryptophan + 4a-hydroxy-L-erythro-5,6,7,8-tetrahydrobiopterin (EC 1.14.16.4)
   no enzyme is linked to this step in the database
2. 5-hydroxy-L-tryptophan + H+ => serotonin + CO2 (EC 4.1.1.28)
   enzyme: 5-hydroxy-L-tryptophan decarboxylase, encoded by MisinT274900, MisinT301100, Misin15G054400, MisinT051600, MisinT051700, Misin10G166700, Misin09G195400, MisinT492400
3. acetyl-CoA + serotonin => H+ + coenzyme A + N-acetyl-serotonin (EC 2.3.1.87)
   no enzyme is linked to this step in the database
4. S-adenosyl-L-methionine + N-acetyl-serotonin => H+ + S-adenosyl-L-homocysteine + melatonin (EC 2.1.1.4)
   enzyme: hydroxyindole O-methyltransferase, encoded by Misin11G041200, Misin12G048700, Misin15G027500, Misin14G010300, Misin09G122000, Misin17G199500, Misin11G041300

Genes (15): MisinT274900, MisinT301100, Misin15G054400, MisinT051600, MisinT051700, Misin10G166700, Misin09G195400, MisinT492400, Misin11G041200, Misin12G048700, Misin15G027500, Misin14G010300, Misin09G122000, Misin17G199500, Misin11G041300

This is the pathway serotonin and melatonin biosynthesis

Identifier: PWY-6030
Pathway class: Hormone, Neurotransmitter, and Signaling Molecule Biosynthesis
Evidence in the reference record: computational

Summary (from the reference record of this pathway):
Background Serotonin and melatonin are both derived from the amino acid L-tryptophan. Serotonin is a monoamine neurotransmitter found in the CNS and gut. In the CNS, it is causally involved in the regulation of mood, sleep, appetite, memory and learning [PMID 16615082]. Modulation of serotonin at synapses is the modus operandi of several classes of antidepressants. Serotonin in the periphery is expressed in the enterochromaffin cells of the gastrointestinal tract and regulates gut motility. Released from the enterochromaffin cells, it is taken up by platelets and plays a role in primary homeostasis and cell mediated immune responses [PMID 19630576]. Circulating serotonin derived from peripheral tissues is primarily metabolized in the liver to 5-hydroxyindole acetate, which is excreted in the urine, see serotonin degradation. Melatonin is a hormone regulating a number of different physiological functions including sleep induction, circadian rhythm, oxidative stress and immune response [PMID 9674691]. It is synthesized nocturnally in the pineal gland [PMID 20478436]. About this Pathway The biosynthesis of serotonin and melatonin utilize some common reactions starting from L-tryptophan. Tryptophan hydroxylase catalyzes the rate-limiting step of serotonin biosynthesis, the oxidation of L-tryptophan to 5-hydroxy-L-tryptophan [PMID 12379098]. The reaction, which occurs in the presence of molecular oxygen, requires tetrahydrobiopterin as a cofactor. Aromatic L-amino-acid decarboxylase is a pyridoxal 5-phosphate (PLP)-dependent enzyme that catalyzes the decarboxylation of 5-hydroxy-L-tryptophan to the indoleamine serotonin [PMID 1540578]. Serotonin N-acetyltransferase catalyzes the N-acetylation of serotonin to N-acetylserotonin, the rate-limiting step in melatonin synthesis. It is this enzyme which controls the circadian rhythm of melatonin production by the pineal gland. In all vertebrates, enzyme activity is highest at night time and activity decreases very rapidly upon exposure to light [PMID 9238858]. Rhythms in the mammalian pineal gland are set by afferent information derived from the endogenous clock in the hypothalamic suprachiasmatic nucleus (SCN). Acetylserotonin O-methyltransferase is the last enzyme of the melatonin biosynthesis pathway, catalyzing the transfer of a methyl group from S-adenosyl-L-methionine onto N-acetyl-serotonin, to produce melatonin. Melatonin levels are under strong genetic influence and have heterogeneous expression among individuals [PMID 21517957]. Abnormal melatonin synthesis has been reported as a risk factor for a variety of medical conditions, such as diabetes and psychiatric disorders [PMID 18516223].
